Cytoskeleton organisation > microfilament network > myosin microfilament-based motor protein activities > class XI myosin
Oryza alta, MapMan bin assignment (PLAZA 5.0)

Identifier: 20.2.4.1
Parent bin: Cytoskeleton organisation > microfilament network > myosin microfilament-based motor protein activities

Genes assigned to this bin (16):
- GWHGAZTO070562
- GWHGAZTO057069
- GWHGAZTO004703
- GWHGAZTO076011
- GWHGAZTO073049
- GWHGAZTO084866
- GWHGAZTO021069
- GWHGAZTO038489
- GWHGAZTO087206
- GWHGAZTO021433
- GWHGAZTO060724
- GWHGAZTO026666
- GWHGAZTO027714
- GWHGAZTO026038
- GWHGAZTO072699
- GWHGAZTO018932
